Pyridoxine 5'-phosphate biosynthesis in Candidatus Atelocyanobacterium thalassa isolate ALOHA

Class: Cofactor biosynthesis. Proteins placed by automatic annotation (unreviewed entries).

Sub-pathway: pyridoxine 5'-phosphate from D-erythrose 4-phosphate
Step 4 of 5: 4-hydroxythreonine-4-phosphate dehydrogenase (EC 1.1.1.262). Genes: pdxA (UCYN_06030, D3EPC7)
  4-(phosphooxy)-L-threonine + NAD(+) = 3-amino-2-oxopropyl phosphate + CO2 + NADH [RHEA:32275]
Step 5 of 5: pyridoxine 5'-phosphate synthase (EC 2.6.99.2). Genes: pdxJ (UCYN_12070, D3EQX5)
  3-amino-2-oxopropyl phosphate + 1-deoxy-D-xylulose 5-phosphate = pyridoxine 5'-phosphate + phosphate + 2 H2O + H(+) [RHEA:15265]
